Thiosulfate Disproportionation III (SMP0645773, PW686118)

Organism: Bacteroides sp. 1_1_30
Category: Metabolite Pathway / Metabolic
Propagated by homology from SMP0002072

Description:
Thiosulfate sulfurtransferase (also known as rhodanese) can facilitate the transfer of a sulfur atom from sulfur donors to nucleophilic sulfur acceptors, and it has been found in many major phyla (prokaryotic and eukaryotic). The role of thiosulfate sulfurtransferase might be the detoxification of cyanide in both bacteria and mammals, or it might also involve in formation of prosthetic groups in iron-sulfur proteins. In this pathway, thiosulfate and hydrogen cyanide have been catalyzed by thiosulfate sulfurtransferase to form thiocyanate and sulfite. Sulfite is used in later sulfur metabolism.

Proteins:
Histidine kinase; Spermidine/putrescine import ATP-binding protein PotA

Genes in the diagram:
HMPREF0127_04467, HMPREF0127_04354, HMPREF0127_02438, HMPREF0127_00750, potA

Compounds and other labels in the diagram:
Adenosine diphosphate; Adenosine triphosphate; Hydrogen cyanide; Hydrogen Ion; Phosphate; Protein; Sulfite; Thiocyanate; Thiosulfate; Water